Organism: Occallatibacter riparius DSM 25168, genome GCF_025264625.1 (Acidobacteriota); 7 of 10 orthologous groups of one pathway present.

- AcoB, Pyruvate/2-oxoglutarate/acetoin dehydrogenase complex, dehydrogenase (E1) component, beta subunit (COG0022; EC 1.2.4.1): MOP44_RS18380 (WP_260796674.1, 733 aa)
- AceF, Pyruvate/2-oxoglutarate dehydrogenase complex, dihydrolipoamide acyltransferase (E2) component (COG0508; EC 2.3.1.12): MOP44_RS08025 (WP_260795491.1, 544 aa)
- PorA, Pyruvate:ferredoxin oxidoreductase or related 2-oxoacid:ferredoxin oxidoreductase, alpha subunit (COG0674; EC 1.2.7.1): MOP44_RS01020 (WP_260794036.1, 1563 aa), MOP44_RS03570 (WP_260794531.1, 365 aa), MOP44_RS14905 (WP_260790804.1, 613 aa), MOP44_RS23975 (WP_260792936.1, 1207 aa)
- PorB, Pyruvate:ferredoxin oxidoreductase or related 2-oxoacid:ferredoxin oxidoreductase, beta subunit (COG1013; EC 1.2.7.1): MOP44_RS01020 (WP_260794036.1, 1563 aa), MOP44_RS03575 (WP_260794533.1, 483 aa), MOP44_RS14910 (WP_260790806.1, 345 aa), MOP44_RS23975 (WP_260792936.1, 1207 aa)
- PorG, Pyruvate:ferredoxin oxidoreductase or related 2-oxoacid:ferredoxin oxidoreductase, gamma subunit (COG1014; EC 1.2.7.1): MOP44_RS01020 (WP_260794036.1, 1563 aa), MOP44_RS03575 (WP_260794533.1, 483 aa), MOP44_RS14905 (WP_260790804.1, 613 aa), MOP44_RS23975 (WP_260792936.1, 1207 aa)
- AcoA, TPP-dependent pyruvate or acetoin dehydrogenase subunit alpha (COG1071; EC 1.2.4.1): MOP44_RS18380 (WP_260796674.1, 733 aa), MOP44_RS22695 (WP_260792687.1, 232 aa)
- PorD, Pyruvate:ferredoxin oxidoreductase or related 2-oxoacid:ferredoxin oxidoreductase, delta subunit (COG1144; EC 1.2.7.1): MOP44_RS23975 (WP_260792936.1, 1207 aa)
Not found in this genome: PflD (COG1882), AceE (COG2609), PDC1 (COG3961)

Pathway or system: Pyruvate oxidation.
